Glycolysis / Gluconeogenesis - Azonexus hydrophilus
KEGG pathway ahv00010
Organism: Azonexus hydrophilus (Prokaryotes > Bacteria > Betaproteobacteria > Azonexus)
Projected from a reference pathway through KEGG orthologs, so not all of it need apply to this organism.
Class: Metabolism > Carbohydrate metabolism

[Gluconeogenesis, oxaloacetate => fructose-6P (module M00003, complete in this genome)]
Step 1: Oxaloacetate => Phosphoenolpyruvate. GTP + Oxaloacetate <=> GDP + Phosphoenolpyruvate + CO2 (R00431, EC 4.1.1.32). Catalysed by phosphoenolpyruvate carboxykinase (GTP): AADV58_05275. Alternatively: ITP + Oxaloacetate <=> IDP + Phosphoenolpyruvate + CO2 (R00726, EC 4.1.1.32). Catalysed by phosphoenolpyruvate carboxykinase (GTP): AADV58_05275.
Step 2: Phosphoenolpyruvate <=> 2-Phospho-D-glycerate. 2-Phospho-D-glycerate <=> Phosphoenolpyruvate + H2O (R00658, EC 4.2.1.11). Catalysed by enolase 1/2/3: eno (AADV58_09420).
Step 3: 2-Phospho-D-glycerate <=> 3-Phospho-D-glycerate (R01518, EC 5.4.2.11, 5.4.2.12). Catalysed by 2,3-bisphosphoglycerate-independent phosphoglycerate mutase: gpmI (AADV58_00325); 2,3-bisphosphoglycerate-dependent phosphoglycerate mutase: AADV58_04405.
Step 4: 3-Phospho-D-glycerate <=> 3-Phospho-D-glyceroyl phosphate. ATP + 3-Phospho-D-glycerate <=> ADP + 3-Phospho-D-glyceroyl phosphate (R01512, EC 2.7.2.3). Catalysed by phosphoglycerate kinase: AADV58_04810.
Step 5: 3-Phospho-D-glyceroyl phosphate <=> D-Glyceraldehyde 3-phosphate. D-Glyceraldehyde 3-phosphate + Orthophosphate + NAD+ <=> 3-Phospho-D-glyceroyl phosphate + NADH + H+ (R01061, EC 1.2.1.12). Catalysed by glyceraldehyde 3-phosphate dehydrogenase (phosphorylating): gap (AADV58_04770), gap (AADV58_04825).
Step 6: D-Glyceraldehyde 3-phosphate <=> Glycerone phosphate (R01015, EC 5.3.1.1). Catalysed by triosephosphate isomerase (TIM): tpiA (AADV58_14350).
Step 7: Glycerone phosphate + D-Glyceraldehyde 3-phosphate <=> D-Fructose 1,6-bisphosphate. D-Fructose 1,6-bisphosphate <=> Glycerone phosphate + D-Glyceraldehyde 3-phosphate (R01068, EC 4.1.2.13). Catalysed by fructose-bisphosphate aldolase, class II: fba (AADV58_04775), fba (AADV58_04795).
Step 8: D-Fructose 1,6-bisphosphate => D-Fructose 6-phosphate. D-Fructose 1,6-bisphosphate + H2O <=> D-Fructose 6-phosphate + Orthophosphate (R00762, EC 3.1.3.11). Catalysed by fructose-1,6-bisphosphatase I / sedoheptulose-1,7-bisphosphatase: AADV58_04755; fructose-1,6-bisphosphatase I: AADV58_04850.

[Pyruvate oxidation, pyruvate => acetyl-CoA (module M00307, complete in this genome)]
Step 1: Pyruvate + Thiamin diphosphate => 2-(alpha-Hydroxyethyl)thiamine diphosphate. Pyruvate + Thiamin diphosphate <=> 2-(alpha-Hydroxyethyl)thiamine diphosphate + CO2 (R00014, EC 1.2.4.1). Catalysed by pyruvate dehydrogenase E1 component: aceE (AADV58_04090).
Step 2: 2-(alpha-Hydroxyethyl)thiamine diphosphate + Enzyme N6-(lipoyl)lysine <=> [Dihydrolipoyllysine-residue acetyltransferase] S-acetyldihydrolipoyllysine + Thiamin diphosphate (R03270, EC 1.2.4.1). Catalysed by pyruvate dehydrogenase E1 component: aceE.
Step 3: [Dihydrolipoyllysine-residue acetyltransferase] S-acetyldihydrolipoyllysine <=> Acetyl-CoA + Enzyme N6-(dihydrolipoyl)lysine. Acetyl-CoA + Enzyme N6-(dihydrolipoyl)lysine <=> CoA + [Dihydrolipoyllysine-residue acetyltransferase] S-acetyldihydrolipoyllysine (R02569, EC 2.3.1.12). Catalysed by pyruvate dehydrogenase E2 component (dihydrolipoyllysine-residue acetyltransferase): aceF (AADV58_04085).
Alternative to steps 1-3: Pyruvate => Acetyl-CoA. Pyruvate + CoA + NAD+ <=> Acetyl-CoA + CO2 + NADH + H+ (R00209, EC 1.2.1.104). Catalysed by pyruvate dehydrogenase E1 component: aceE; dihydrolipoyl dehydrogenase: lpdA (AADV58_04080), lpdA (AADV58_11905); pyruvate dehydrogenase E2 component (dihydrolipoyllysine-residue acetyltransferase): aceF.
Step 4: Enzyme N6-(dihydrolipoyl)lysine <=> Enzyme N6-(lipoyl)lysine. Enzyme N6-(dihydrolipoyl)lysine + NAD+ <=> Enzyme N6-(lipoyl)lysine + NADH + H+ (R07618, EC 1.8.1.4). Catalysed by dihydrolipoyl dehydrogenase: lpdA.

[Glycolysis (Embden-Meyerhof pathway), glucose => pyruvate (module M00001, partly present)]
Step 1: alpha-D-Glucose => alpha-D-Glucose 6-phosphate. Reaction R01786 or R02189 or R09085. No gene is listed for this step.
Step 2: alpha-D-Glucose 6-phosphate <=> D-Fructose 6-phosphate (R13199, EC 5.3.1.9). Catalysed by glucose-6-phosphate isomerase: pgi (AADV58_04365).
Step 3: D-Fructose 6-phosphate => D-Fructose 1,6-bisphosphate. ATP + D-Fructose 6-phosphate <=> ADP + D-Fructose 1,6-bisphosphate (R00756, EC 2.7.1.11). Catalysed by ATP-dependent phosphofructokinase / diphosphate-dependent phosphofructokinase: AADV58_06870.
Step 4: D-Fructose 1,6-bisphosphate <=> Glycerone phosphate + D-Glyceraldehyde 3-phosphate. Reaction R01068 (fba), as in step 7 of module M00003.
Step 5: Glycerone phosphate <=> D-Glyceraldehyde 3-phosphate. Reaction R01015 (tpiA), as in step 6 of module M00003.
Step 6: D-Glyceraldehyde 3-phosphate <=> 3-Phospho-D-glyceroyl phosphate. Reaction R01061 (gap), as in step 5 of module M00003.
Step 7: 3-Phospho-D-glyceroyl phosphate <=> 3-Phospho-D-glycerate. Reaction R01512 (AADV58_04810), as in step 4 of module M00003.
Step 8: 3-Phospho-D-glycerate <=> 2-Phospho-D-glycerate. Reaction R01518 (gpmI, AADV58_04405), as in step 3 of module M00003.
Step 9: 2-Phospho-D-glycerate <=> Phosphoenolpyruvate. Reaction R00658 (eno), as in step 2 of module M00003.
Step 10: Phosphoenolpyruvate => Pyruvate. ATP + Pyruvate <=> ADP + Phosphoenolpyruvate (R00200, EC 2.7.1.40). Catalysed by pyruvate kinase: pyk (AADV58_04800).

[Further reactions]
alpha-D-Glucose 6-phosphate <=> beta-D-Glucose 6-phosphate (R02739, EC 5.1.3.15, 5.3.1.9). Catalysed by glucose-6-phosphate 1-epimerase: AADV58_12155; glucose-6-phosphate isomerase: pgi.
alpha-D-Glucose 6-phosphate <=> beta-D-Fructose 6-phosphate (R02740, EC 5.3.1.9). Catalysed by glucose-6-phosphate isomerase: pgi.
D-Fructose 6-phosphate <=> D-Fructose 1,6-bisphosphate. Diphosphate + D-Fructose 6-phosphate <=> Orthophosphate + D-Fructose 1,6-bisphosphate (R00764, EC 2.7.1.90). Catalysed by ATP-dependent phosphofructokinase / diphosphate-dependent phosphofructokinase: AADV58_06870.
Pyruvate <=> Phosphoenolpyruvate. ATP + Pyruvate + H2O <=> AMP + Phosphoenolpyruvate + Orthophosphate (R00199, EC 2.7.9.2). Catalysed by pyruvate, water dikinase: ppsA (AADV58_09025).
Acetate => Acetyl-CoA. ATP + Acetate + CoA <=> AMP + Diphosphate + Acetyl-CoA (R00235, EC 6.2.1.1). Catalysed by acetyl-CoA synthetase: acs (AADV58_12400).
Acetaldehyde <=> Acetate. Acetaldehyde + NADP+ + H2O <=> Acetate + NADPH + H+ (R00711, EC 1.2.1.-). Catalysed by aldehyde dehydrogenase: AADV58_06905.
D-Glucose 1-phosphate <=> alpha-D-Glucose 6-phosphate (R00959, EC 5.4.2.2). Catalysed by phosphomannomutase / phosphoglucomutase: AADV58_06070.

[Modules complete in this genome]
Glycolysis, core module involving three-carbon compounds (M00002)
Gluconeogenesis, oxaloacetate => fructose-6P (M00003)
Pyruvate oxidation, pyruvate => acetyl-CoA (M00307)
